Carbohydrate-active enzymes of one genome, by CAZy family (JGI protein ids).
Glycoside Hydrolases (GH) in 70 proteins; GlycosylTransferases (GT) in 119 proteins; Polysaccharide Lyases (PL) in 5 proteins; Carbohydrate Esterases (CE) in 20 proteins; Auxiliary Activitys (AA) in 6 proteins; Carbohydrate-Binding Modules (CBM) in 35 proteins

GH3
  846587
  785811
  721446
GH5
  725298
  908634
  729446
GH8
  721850
GH9
  808191
  906005
  718239
GH13+GH133
  894532
GH15
  841376
  717268
GH16
  406742
  34446
  842494
  846900
  779699
  880938
  774862
GH17
  780388
  720781
  730160
GH18
  752240
  729214
  761963
  837486
  849090
  724311
  717571
GH18+CBM19
  722021
GH18+CBM5
  901474
GH18+CBM5+CBM5
  902879
GH20
  844992
  863603
  806941
GH27
  789298
GH31
  851282
  840906
  877567
  836636
GH35
  902345
GH36
  789876
  790543
  895007
GH37
  768392
  840743
  747288
GH38
  719974
GH46
  752343
GH47
  907635
  890402
  847998
  786643
  796060
  841130
GH63
  726924
GH72+CBM43
  720664
GH81
  750628
GH85
  718515
GH125
  843252
GHnc
  772645
  718880
  719122
  771741
  736596
  760802
GT1
  712946
  800156
  531895
  793112
  769589
  728326
  852051
GT2
  365217
  898973
  730798
  837599
  731515
  741906
  713577
  265152
  841590
  726617
  728182
  715290
  91272
  790714
  767484
  726400
  717383
  719565
  716805
  727286
  907944
  851114
  728687
  843977
GT3
  853874
  716393
GT4
  798292
  838952
  799807
  718772
  774883
GT8
  841634
  842524
GT15
  724474
  841006
  713910
  45309
  844445
  713743
  836943
  857864
  837592
  723534
  842895
  728037
  727907
GT17
  721106
GT20
  843427
  732031
  784163
  747610
  808473
  847154
  843944
GT21
  844468
GT22
  715710
  156265
  847110
  156221
  780933
GT24
  800568
GT31
  783180
  796639
  850152
GT31+GT32
  845949
GT33
  772606
GT34
  816563
  781605
GT35
  714841
  771845
GT39
  776808
  832054
  718131
  854110
  831990
  831365
  789292
  304902
GT41
  716701
GT47
  776419
GT48
  741646
  750904
  833078
GT49
  784258
  841938
  789722
  789778
  794865
  776653
  724360
  835403
  713634
GT50
  718277
GT57
  752918
  772011
GT58
  724715
GT59
  723842
GT62
  813456
  843731
  844131
GT66
  713022
GT71
  718549
  852693
  796519
GT76
  729919
GT77
  717935
  772328
  765847
GT139
  722687
GTnc
  747556
  804773
PL8
  7704
  714672
PL14
  796002
  787526
PL38
  798302
CE4
  778306
  799668
  725755
  849511
  785885
  315065
  746090
  737249
  833328
  845117
  763903
  777732
  690787
  720717
  786658
  723867
CE9
  795096
CEnc
  785657
CEnc+CBM108
  778202
  844086
AA1
  792865
  728259
AA5
  842396
AA6
  727166
  801862
  847189
CBM1+GH45
  796051
CBM12
  772007
CBM13
  894379
  771987
  771536
  774382
  721121
  835329
  809180
  815116
  852182
  907646
  539941
  798738
  784533
  256122
CBM13+CBM13+CBM13+CBM13
  735435
  508938
CBM21
  777729
  799721
  730538
  785944
  770611
CBM48
  765131
  125249
CBM48+GH13
  163065
CBM50
  832684
  898902
CBM50+CBM50
  896441

Together, these records describe Pilobolus umbonatus NRRL 6349 v1.0 (Pilumb1).